A KEGG organism pathway
Organism: Silicimonas algicola (Prokaryotes > Bacteria > Alphaproteobacteria > Silicimonas)
Projected from a reference pathway through KEGG orthologs, so not all of it need apply to this organism.

Reactions
  3-Hydroxy-L-kynurenine => 3-Hydroxyanthranilate. 3-Hydroxy-L-kynurenine + H2O <=> 3-Hydroxyanthranilate + L-Alanine (R02668, EC 3.7.1.3). Catalysed by kynureninase: kynU (EF888_06735).
  5-Hydroxy-L-tryptophan => Serotonin. 5-Hydroxy-L-tryptophan <=> Serotonin + CO2 (R02701, EC 4.1.1.28). Catalysed by aromatic-L-amino-acid/L-tryptophan decarboxylase: EF888_05445.
  L-Tryptophan => Tryptamine. L-Tryptophan <=> Tryptamine + CO2 (R00685, EC 4.1.1.105, 4.1.1.28). Catalysed by aromatic-L-amino-acid/L-tryptophan decarboxylase: EF888_05445.
  3-Hydroxyanthranilate => Cinnavalininate. 2 3-Hydroxyanthranilate + 4 Oxygen <=> Cinnavalininate + 2 Superoxide + 2 Hydrogen peroxide + 2 H+ (R02670, EC 1.11.1.6). Catalysed by catalase: EF888_11380.
  Indole-3-acetaldehyde => Indole-3-acetate. Indole-3-acetaldehyde + NAD+ + H2O <=> Indole-3-acetate + NADH + H+ (R02678, EC 1.2.1.3). Catalysed by aldehyde dehydrogenase (NAD+): EF888_00075, EF888_13000.
  (Indol-3-yl)acetamide => Indole-3-acetate. (Indol-3-yl)acetamide + H2O <=> Indole-3-acetate + Ammonia (R03096, EC 3.5.1.4). Catalysed by amidase: EF888_01705, EF888_01730.
  3-Indoleacetonitrile => (Indol-3-yl)acetamide. (Indol-3-yl)acetamide <=> 3-Indoleacetonitrile + H2O (R04020, EC 4.2.1.84). Catalysed by nitrile hydratase subunit alpha: nthA (EF888_17945); nitrile hydratase subunit beta: nthB (EF888_17950).
  L-Formylkynurenine => Formylanthranilate. L-Formylkynurenine + H2O <=> Formylanthranilate + L-Alanine (R03936, EC 3.7.1.3). Catalysed by kynureninase: kynU.
  L-Kynurenine => Anthranilate. L-Kynurenine + H2O <=> Anthranilate + L-Alanine (R00987, EC 3.7.1.3). Catalysed by kynureninase: kynU.
  2-Oxoadipate => Glutaryl-CoA. 2-Oxoadipate + CoA + NAD+ <=> Glutaryl-CoA + CO2 + NADH + H+ (R01933, EC 1.2.1.-). Catalysed by dihydrolipoyl dehydrogenase: lpdA (EF888_08450), EF888_18630; 2-oxoglutarate dehydrogenase E2 component (dihydrolipoamide succinyltransferase): odhB (EF888_18605).
  Glutaryl-CoA => Crotonoyl-CoA. Glutaryl-CoA + Electron-transferring flavoprotein <=> Crotonoyl-CoA + Reduced electron-transferring flavoprotein + CO2 (R02488, EC 1.3.8.6). Catalysed by glutaryl-CoA dehydrogenase: EF888_16515.
  Crotonoyl-CoA => (S)-3-Hydroxybutanoyl-CoA. (S)-3-Hydroxybutanoyl-CoA <=> Crotonoyl-CoA + H2O (R03026, EC 4.2.1.17). Catalysed by 3-hydroxyacyl-CoA dehydrogenase / enoyl-CoA hydratase / 3-hydroxybutyryl-CoA epimerase: EF888_20400.
  (S)-3-Hydroxybutanoyl-CoA => Acetoacetyl-CoA. (S)-3-Hydroxybutanoyl-CoA + NAD+ <=> Acetoacetyl-CoA + NADH + H+ (R01975, EC 1.1.1.35). Catalysed by 3-hydroxyacyl-CoA dehydrogenase / enoyl-CoA hydratase / 3-hydroxybutyryl-CoA epimerase: EF888_20400.
  Acetoacetyl-CoA => Acetyl-CoA. 2 Acetyl-CoA <=> CoA + Acetoacetyl-CoA (R00238, EC 2.3.1.9). Catalysed by acetyl-CoA C-acetyltransferase: EF888_00235, EF888_07650, EF888_14785, EF888_19680, EF888_20410.
  5-Hydroxykynurenine => 5-Hydroxykynurenamine. 5-Hydroxykynurenamine + CO2 <=> 5-Hydroxykynurenine (R04909, EC 4.1.1.28). Catalysed by aromatic-L-amino-acid/L-tryptophan decarboxylase: EF888_05445.
  5-Hydroxyindoleacetaldehyde => 5-Hydroxyindoleacetate. 5-Hydroxyindoleacetaldehyde + NAD+ + H2O <=> 5-Hydroxyindoleacetate + H+ + NADH (R04903, EC 1.2.1.3). Catalysed by aldehyde dehydrogenase (NAD+): EF888_00075, EF888_13000.

Name of this pathway: Tryptophan metabolism - Silicimonas algicola
KEGG pathway salo00380
Class: Metabolism > Amino acid metabolism
